Organism: Achromobacter pestifer. Proteins placed by automatic annotation (unreviewed entries).

Sub-pathway: precorrin-2 from uroporphyrinogen III
Step 1 of 1: uroporphyrinogen-III C-methyltransferase (EC 2.1.1.107); precorrin-2 dehydrogenase (EC 1.3.1.76); sirohydrochlorin ferrochelatase (EC 4.99.1.4). Genes: cysG (LMG3431_05129, A0A6S6ZTF5)
  uroporphyrinogen III + 2 S-adenosyl-L-methionine = precorrin-2 + 2 S-adenosyl-L-homocysteine + H(+) [RHEA:32459]
  precorrin-2 + NAD(+) = sirohydrochlorin + NADH + 2 H(+) [RHEA:15613]
  siroheme + 2 H(+) = sirohydrochlorin + Fe(2+) [RHEA:24360]
Step 1 of 1: uroporphyrinogen-III C-methyltransferase (EC 2.1.1.107); sirohydrochlorin ferrochelatase (EC 4.99.1.4); precorrin-2 dehydrogenase (EC 1.3.1.76). Genes: cobA (FOC84_20300, A0A7D4DYR6)
  uroporphyrinogen III + 2 S-adenosyl-L-methionine = precorrin-2 + 2 S-adenosyl-L-homocysteine + H(+) [RHEA:32459]
  siroheme + 2 H(+) = sirohydrochlorin + Fe(2+) [RHEA:24360]
  precorrin-2 + NAD(+) = sirohydrochlorin + NADH + 2 H(+) [RHEA:15613]

Sub-pathway: sirohydrochlorin from precorrin-2
Step 1 of 1: precorrin-2 dehydrogenase (EC 1.3.1.76). Genes: FOC84_06395 (A0A7D4IDQ7)
  precorrin-2 + NAD(+) = sirohydrochlorin + NADH + 2 H(+) [RHEA:15613]

Not placed at a step:
Other members. Genes: cobA (FOC84_06435, A0A7D4DWX9)

Pathway: siroheme biosynthesis (porphyrin-containing compound metabolism) in Achromobacter pestifer.
